# Traes_7DS_B671A4EAD targets (part 1 of 2)

Organism: Triticum aestivum
Source: PlantRegMap

Genes with the motif in their promoter (1521):
EPlTAEG00000000023, EPlTAEG00000000171, EPlTAEG00000000211, EPlTAEG00000000295, EPlTAEG00000000615, EPlTAEG00000000616, EPlTAEG00000000742, EPlTAEG00000000909, EPlTAEG00000000948, EPlTAEG00000001070, EPlTAEG00000001211, EPlTAEG00000001258, EPlTAEG00000001260, EPlTAEG00000001435, EPlTAEG00000001456, EPlTAEG00000001708, EPlTAEG00000001891, EPlTAEG00000001969, EPlTAEG00000002000, EPlTAEG00000002221, EPlTAEG00000002310, EPlTAEG00000002324, EPlTAEG00000002355, EPlTAEG00000002409, EPlTAEG00000002420,
EPlTAEG00000002672, EPlTAEG00000002756, EPlTAEG00000002781, EPlTAEG00000002802, EPlTAEG00000002935, EPlTAEG00000002956, EPlTAEG00000003159, EPlTAEG00000003313, EPlTAEG00000003509, EPlTAEG00000003625, EPlTAEG00000003709, EPlTAEG00000003723, EPlTAEG00000003749, EPlTAEG00000003757, EPlTAEG00000003758, EPlTAEG00000003793, EPlTAEG00000003828, EPlTAEG00000003867, EPlTAEG00000004023, EPlTAEG00000004103, EPlTAEG00000004177, EPlTAEG00000004216, EPlTAEG00000004307, EPlTAEG00000004391, EPlTAEG00000004426,
EPlTAEG00000004646, EPlTAEG00000004667, EPlTAEG00000004771, EPlTAEG00000004799, EPlTAEG00000004925, EPlTAEG00000004960, EPlTAEG00000005218, EPlTAEG00000005234, EPlTAEG00000005629, EPlTAEG00000005709, EPlTAEG00000005719, EPlTAEG00000005725, EPlTAEG00000005829, EPlTAEG00000005879, EPlTAEG00000005889, EPlTAEG00000006113, EPlTAEG00000006138, EPlTAEG00000006201, EPlTAEG00000006236, EPlTAEG00000006439, EPlTAEG00000006698, EPlTAEG00000006752, EPlTAEG00000007057, EPlTAEG00000007071, EPlTAEG00000007125,
EPlTAEG00000007336, EPlTAEG00000007386, EPlTAEG00000007405, EPlTAEG00000007429, EPlTAEG00000007450, EPlTAEG00000007465, EPlTAEG00000007499, EPlTAEG00000007878, EPlTAEG00000007941, EPlTAEG00000007960, EPlTAEG00000008087, EPlTAEG00000008108, EPlTAEG00000008154, EPlTAEG00000008196, EPlTAEG00000008437, EPlTAEG00000008442, EPlTAEG00000008563, EPlTAEG00000008669, EPlTAEG00000008837, EPlTAEG00000009016, EPlTAEG00000009159, EPlTAEG00000009220, EPlTAEG00000009338, EPlTAEG00000009402, EPlTAEG00000009414,
EPlTAEG00000009635, EPlTAEG00000009650, EPlTAEG00000009712, EPlTAEG00000010149, TRAES3BF000200030CFD_g, TRAES3BF003100050CFD_g, TRAES3BF006300020CFD_g, TRAES3BF006300030CFD_g, TRAES3BF006300050CFD_g, TRAES3BF006300060CFD_g, TRAES3BF006900050CFD_TG, TRAES3BF008300010CFD_g, TRAES3BF008600060CFD_g, TRAES3BF009800010CFD_g, TRAES3BF010100010CFD_g, TRAES3BF010300030CFD_g, TRAES3BF010400130CFD_g, TRAES3BF010800060CFD_g, TRAES3BF011100040CFD_g, TRAES3BF011100120CFD_g, TRAES3BF011700040CFD_g, TRAES3BF011700060CFD_g, TRAES3BF014700110CFD_g, TRAES3BF016000030CFD_g, TRAES3BF016000040CFD_g,
TRAES3BF016000050CFD_g, TRAES3BF016100010CFD_g, TRAES3BF016200150CFD_g, TRAES3BF018600020CFD_g, TRAES3BF018700010CFD_g, TRAES3BF018900070CFD_g, TRAES3BF019000040CFD_g, TRAES3BF019000170CFD_g, TRAES3BF019700020CFD_g, TRAES3BF019800010CFD_g, TRAES3BF019800020CFD_g, TRAES3BF019800040CFD_g, TRAES3BF021000020CFD_g, TRAES3BF021600150CFD_g, TRAES3BF021600230CFD_g, TRAES3BF023400030CFD_g, TRAES3BF023800050CFD_g, TRAES3BF023800070CFD_g, TRAES3BF023900040CFD_g, TRAES3BF023900060CFD_g, TRAES3BF024300080CFD_g, TRAES3BF024700150CFD_g, TRAES3BF025400010CFD_g, TRAES3BF025700050CFD_g, TRAES3BF025900040CFD_g,
TRAES3BF026100070CFD_g, TRAES3BF026700110CFD_g, TRAES3BF026700120CFD_g, TRAES3BF028000060CFD_g, TRAES3BF029800030CFD_g, TRAES3BF030500040CFD_g, TRAES3BF031100050CFD_g, TRAES3BF032700090CFD_g, TRAES3BF033700020CFD_g, TRAES3BF036000300CFD_g, TRAES3BF037500080CFD_g, TRAES3BF037800070CFD_g, TRAES3BF038000010CFD_g, TRAES3BF038300060CFD_g, TRAES3BF039300060CFD_NCG, TRAES3BF042100060CFD_g, TRAES3BF043600040CFD_g, TRAES3BF043600120CFD_g, TRAES3BF044100020CFD_TG, TRAES3BF044100070CFD_g, TRAES3BF044200010CFD_TG, TRAES3BF044200020CFD_TG, TRAES3BF044200170CFD_g, TRAES3BF047000010CFD_g, TRAES3BF047300060CFD_g,
TRAES3BF048200030CFD_g, TRAES3BF048200090CFD_g, TRAES3BF048400070CFD_g, TRAES3BF048800010CFD_g, TRAES3BF051400030CFD_g, TRAES3BF051400050CFD_g, TRAES3BF051600060CFD_g, TRAES3BF051700020CFD_g, TRAES3BF052300010CFD_TG, TRAES3BF052700110CFD_g, TRAES3BF054400170CFD_g, TRAES3BF056800020CFD_g, TRAES3BF056900030CFD_g, TRAES3BF058700050CFD_g, TRAES3BF058700070CFD_g, TRAES3BF060400030CFD_g, TRAES3BF060500250CFD_g, TRAES3BF060600240CFD_g, TRAES3BF062200040CFD_g, TRAES3BF063600170CFD_g, TRAES3BF064800190CFD_g, TRAES3BF065400010CFD_g, TRAES3BF068700030CFD_g, TRAES3BF068700060CFD_g, TRAES3BF069600050CFD_g,
TRAES3BF072600080CFD_g, TRAES3BF073700160CFD_g, TRAES3BF073800020CFD_g, TRAES3BF075800120CFD_g, TRAES3BF078400090CFD_g, TRAES3BF078500160CFD_g, TRAES3BF079100030CFD_g, TRAES3BF080000020CFD_g, TRAES3BF080300010CFD_g, TRAES3BF081300040CFD_g, TRAES3BF082400040CFD_g, TRAES3BF082400050CFD_g, TRAES3BF082600080CFD_g, TRAES3BF090400050CFD_g, TRAES3BF090900020CFD_g, TRAES3BF091000010CFD_g, TRAES3BF091400450CFD_g, TRAES3BF091800100CFD_g, TRAES3BF092000060CFD_g, TRAES3BF092200050CFD_g, TRAES3BF092500030CFD_g, TRAES3BF092500040CFD_g, TRAES3BF092700020CFD_g, TRAES3BF093600030CFD_g, TRAES3BF096800080CFD_g,
TRAES3BF097200020CFD_g, TRAES3BF097400070CFD_g, TRAES3BF098300010CFD_g, TRAES3BF098800230CFD_g, TRAES3BF098900010CFD_g, TRAES3BF099400010CFD_g, TRAES3BF100500010CFD_g, TRAES3BF101200040CFD_g, TRAES3BF107900050CFD_g, TRAES3BF110000070CFD_g, TRAES3BF110100090CFD_g, TRAES3BF110300140CFD_g, TRAES3BF111900020CFD_g, TRAES3BF114300070CFD_g, TRAES3BF115000180CFD_g, TRAES3BF115600140CFD_g, TRAES3BF116100010CFD_g, TRAES3BF117100190CFD_g, TRAES3BF117500050CFD_g, TRAES3BF117900080CFD_g, TRAES3BF120700030CFD_g, TRAES3BF128500190CFD_g, TRAES3BF142900010CFD_g, TRAES3BF158100010CFD_g, TRAES3BF168400030CFD_g,
TRAES3BF168400050CFD_g, TRAES3BF168900020CFD_g, TRAES3BF169000120CFD_g, TRAES3BF171700140CFD_g, TRAES3BF172200070CFD_g, TRAES3BF177000010CFD_g, TRAES3BF177500060CFD_g, TRAES3BF178200050CFD_g, TRAES3BF182200020CFD_g, TRAES3BF183700010CFD_g, TRAES3BF201400010CFD_g, TRAES3BF201400040CFD_g, TRAES3BF224000010CFD_g, TRAES3BF233500010CFD_g, TRAES3BF241800010CFD_g, TRAES3BF242100010CFD_g, TRAES3BF253700040CFD_g, TRAES3BF268000050CFD_g, TRAES3BF272500020CFD_g, TRAES3BF272600020CFD_g, TRAES3BF278100140CFD_g, TRAES3BF278800010CFD_g, TRAES3BF279500010CFD_g, TRAES3BF279600050CFD_g, TRAES3BF279900010CFD_g,
Traes_1AL_0D04C9A2A, Traes_1AL_0D08CD9B2, Traes_1AL_1360F98E7, Traes_1AL_1464E77D3, Traes_1AL_14DD8273F, Traes_1AL_1FA55DB17, Traes_1AL_2A5B73B24, Traes_1AL_2BED66D7F, Traes_1AL_33B2C3A75, Traes_1AL_33C926BB4, Traes_1AL_3E0E507CC, Traes_1AL_4794A350C, Traes_1AL_486E54C74, Traes_1AL_48AA3F720, Traes_1AL_48E2E665D, Traes_1AL_4B7B12D12, Traes_1AL_549195044, Traes_1AL_59BBE38D2, Traes_1AL_5F5A87122, Traes_1AL_6BB0848B9, Traes_1AL_70BB09568, Traes_1AL_74A7618B0, Traes_1AL_7AE810D24, Traes_1AL_7D7864504, Traes_1AL_85A5BDE5F,
Traes_1AL_8714A6D32, Traes_1AL_9799D32DC, Traes_1AL_9EA8CBF9E, Traes_1AL_AA3DBA307, Traes_1AL_AD4385E2E, Traes_1AL_B64E75138, Traes_1AL_BC1F6F8A5, Traes_1AL_BCD7C5B8B, Traes_1AL_C72E5F1BD, Traes_1AL_C8A2D7C80, Traes_1AL_D7C90A414, Traes_1AL_E202B8311, Traes_1AL_EB2891F60, Traes_1AL_EBD7520D0, Traes_1AL_F420A1BBE, Traes_1AL_FCC79F303, Traes_1AS_22266C808, Traes_1AS_256820753, Traes_1AS_36FA408BF, Traes_1AS_49DFE6768, Traes_1AS_4B381D4B8, Traes_1AS_603E80DD5, Traes_1AS_60F26E87C, Traes_1AS_6F4751793, Traes_1AS_74635B7A6,
Traes_1AS_7ACD02337, Traes_1AS_7ED1FE2E2, Traes_1AS_82F76D0D3, Traes_1AS_94DFAE3D5, Traes_1AS_971BBFBD4, Traes_1AS_979064394, Traes_1AS_AA023B6B2, Traes_1AS_C9FF7774B, Traes_1AS_CCE6BC20C, Traes_1AS_E4423E0F5, Traes_1AS_EF9022F0F, Traes_1BL_0269D9329, Traes_1BL_05E9F7055, Traes_1BL_0A996D4A2, Traes_1BL_190920E1E, Traes_1BL_27164634E, Traes_1BL_2A4B7DC93, Traes_1BL_2EC8074C6, Traes_1BL_386F2C588, Traes_1BL_3E132CE65, Traes_1BL_5390D3FF8, Traes_1BL_546CBC71F, Traes_1BL_555D3DF55, Traes_1BL_597B7C42F, Traes_1BL_5E927F8C0,
Traes_1BL_6532808C8, Traes_1BL_6BCBD1BB2, Traes_1BL_75A695F75, Traes_1BL_7D13394B5, Traes_1BL_85AADBE7E, Traes_1BL_927C3ED7B, Traes_1BL_A568A7FA3, Traes_1BL_A76A006B7, Traes_1BL_ACC9DDA86, Traes_1BL_BC5722AAC, Traes_1BL_BED1984D9, Traes_1BL_BF2C1D553, Traes_1BL_C4634A139, Traes_1BL_C7D34F77C, Traes_1BL_D2EDF576B, Traes_1BL_DD83F4D60, Traes_1BL_E514AAA99, Traes_1BL_E5E8D9BC9, Traes_1BL_EA4B0643E, Traes_1BL_F00F9F6181, Traes_1BL_F00F9F6182, Traes_1BL_F5A1AAC16, Traes_1BL_FCC2E45F5, Traes_1BL_FEA84395F, Traes_1BS_0EEDCDBE1,
Traes_1BS_0FB6F2DA6, Traes_1BS_14EE461B0, Traes_1BS_19BEB1F05, Traes_1BS_1D9A7E924, Traes_1BS_243E47E52, Traes_1BS_2C909A6C2, Traes_1BS_43613BD72, Traes_1BS_59F91C2FE, Traes_1BS_60C94B6B9, Traes_1BS_62F9E18B0, Traes_1BS_650F4BF60, Traes_1BS_7101D8D63, Traes_1BS_715D10219, Traes_1BS_771984F00, Traes_1BS_86B38C739, Traes_1BS_9F243CEA6, Traes_1BS_9FAA5E026, Traes_1BS_BB2203477, Traes_1BS_BCAA65560, Traes_1BS_BD9F012EB, Traes_1BS_C1A5A4E0A, Traes_1BS_C86C7CAF3, Traes_1BS_DE489E4B1, Traes_1BS_E44DD45DE, Traes_1BS_F959E30C3,
Traes_1DL_03C98091F, Traes_1DL_1D65B5F10, Traes_1DL_24F5D5926, Traes_1DL_35C20BBE9, Traes_1DL_3D9434460, Traes_1DL_5A7CB709C, Traes_1DL_6D922B8C6, Traes_1DL_78AAD9D20, Traes_1DL_7BBF984C6, Traes_1DL_7C5EFBF3C, Traes_1DL_83AA90CEA, Traes_1DL_9942FD49C, Traes_1DL_A557B61E5, Traes_1DL_A5EF9FEF0, Traes_1DL_B4DC963C4, Traes_1DL_B9623C6E3, Traes_1DL_B9B69B664, Traes_1DL_C2BDA84CE, Traes_1DL_C362E2F35, Traes_1DL_C72091F90, Traes_1DL_D983C0B8C, Traes_1DL_E1206D0D9, Traes_1DL_F0F3E1096, Traes_1DS_078EA92F5, Traes_1DS_1360CF476,
Traes_1DS_261DBBDE7, Traes_1DS_4E346A450, Traes_1DS_52313FFE7, Traes_1DS_69D46C8ED, Traes_1DS_8B0FC9013, Traes_1DS_B2954347C, Traes_1DS_C6BE97C0E, Traes_1DS_C91B806B6, Traes_1DS_D11C94C4A, Traes_1DS_DD328EC7D, Traes_1DS_EE2654FC0, Traes_2AL_0AB8DD4FD, Traes_2AL_10DA5FD50, Traes_2AL_16DE38B36, Traes_2AL_19614862C, Traes_2AL_1F6605694, Traes_2AL_219852336, Traes_2AL_2469A32A8, Traes_2AL_28B42278F, Traes_2AL_2B3098CB6, Traes_2AL_3440A4742, Traes_2AL_3B0E611AF, Traes_2AL_43F33FEA2, Traes_2AL_474492E1A, Traes_2AL_4BC267EA1,
Traes_2AL_6069CDC14, Traes_2AL_64FD9A6E1, Traes_2AL_724A62453, Traes_2AL_75982A711, Traes_2AL_83950B6A9, Traes_2AL_8405143FD, Traes_2AL_8EB9C1313, Traes_2AL_90DC433FE, Traes_2AL_965EAC991, Traes_2AL_9CC4141AB, Traes_2AL_9FC9A74D8, Traes_2AL_A0A36D568, Traes_2AL_A26170C43, Traes_2AL_A4DD61C33, Traes_2AL_AEDE8CBC7, Traes_2AL_B006D99BB, Traes_2AL_B0359DCE5, Traes_2AL_B45245746, Traes_2AL_B5ACF5C98, Traes_2AL_BB4A1AEC7, Traes_2AL_BBB5A17EE, Traes_2AL_BDF0BE193, Traes_2AL_BF78B7803, Traes_2AL_C9673C7FA, Traes_2AL_CDFA23654,
Traes_2AL_D29AB4C01, Traes_2AL_D4B90FFA6, Traes_2AL_D5D935586, Traes_2AL_D6F695EF9, Traes_2AL_DCC5088C4, Traes_2AL_E0206CE63, Traes_2AL_E6C429BE0, Traes_2AL_F215A8C60, Traes_2AL_F455CE643, Traes_2AL_F5AB42B4E, Traes_2AL_F5BCAC94C, Traes_2AL_F73AFACB4, Traes_2AL_FAA384931, Traes_2AL_FB7CEE71F, Traes_2AL_FE67631DA, Traes_2AL_FF65AEDE5, Traes_2AS_007D8F7BD, Traes_2AS_078EA92F5, Traes_2AS_07D2B2B02, Traes_2AS_19667418F, Traes_2AS_23EBD417F, Traes_2AS_2610FD515, Traes_2AS_3381A39C6, Traes_2AS_43F1E3236, Traes_2AS_4BE07943E,
Traes_2AS_5C7DAFECA, Traes_2AS_6BB5BCCA2, Traes_2AS_82D41CE14, Traes_2AS_85CD9594D, Traes_2AS_91BD9E9FB, Traes_2AS_9BEAB8914, Traes_2AS_A46CFE188, Traes_2AS_AA84E72D4, Traes_2AS_AB15A2F7B, Traes_2AS_BE8FA006C, Traes_2AS_C3EF3A27F, Traes_2AS_D174E2DAE, Traes_2AS_E00C814CB, Traes_2AS_E1C66CA12, Traes_2AS_E509AB03B, Traes_2AS_F3111846D, Traes_2BL_00FB84B16, Traes_2BL_04DC8D71C, Traes_2BL_051AAAA05, Traes_2BL_0FD889840, Traes_2BL_11A381E97, Traes_2BL_1541745A0, Traes_2BL_2141AFC9E, Traes_2BL_24448B843, Traes_2BL_311F780CC,
Traes_2BL_34FE64341, Traes_2BL_3A05F071C, Traes_2BL_3EDC425A7, Traes_2BL_4EF274D5E, Traes_2BL_50193E267, Traes_2BL_5425EF0F4, Traes_2BL_5B0DFABAF, Traes_2BL_5D7C7351F1, Traes_2BL_69E6AB6D1, Traes_2BL_6BEF58417, Traes_2BL_6C005030A, Traes_2BL_6D568EAF1, Traes_2BL_6F34FBA9D, Traes_2BL_724B92A88, Traes_2BL_7416019A4, Traes_2BL_754076A48, Traes_2BL_766B1EE98, Traes_2BL_7A01C0963, Traes_2BL_7AADC06CE, Traes_2BL_892670053, Traes_2BL_9494BF2F7, Traes_2BL_A06E8F248, Traes_2BL_A928A2B7F, Traes_2BL_B57FE39ED, Traes_2BL_B6BED046F,
Traes_2BL_BD5F3380A, Traes_2BL_BF0C69F2D, Traes_2BL_BF47071FD, Traes_2BL_BFA75D761, Traes_2BL_C303520C3, Traes_2BL_C8CE51B23, Traes_2BL_CA7D42FB7, Traes_2BL_D07B87959, Traes_2BL_D4DFF11CF, Traes_2BL_DCAB32D3D, Traes_2BL_E02E0F5B8, Traes_2BL_E6BF43BC4, Traes_2BL_E80C4EE41, Traes_2BL_EB5479E52, Traes_2BL_ECE3DE61B, Traes_2BL_EED456A17, Traes_2BL_FB766A312, Traes_2BS_0556636B2, Traes_2BS_0D1935045, Traes_2BS_151CAEDED, Traes_2BS_15AC2F90A, Traes_2BS_16C03E140, Traes_2BS_1A5619238, Traes_2BS_1BF51A71A, Traes_2BS_1FE24E02F,
Traes_2BS_23097C174, Traes_2BS_23E2FFEE4, Traes_2BS_2E20B1C17, Traes_2BS_323D22B38, Traes_2BS_39D7BADCD, Traes_2BS_425B98155, Traes_2BS_437A99FA8, Traes_2BS_439E3F9A5, Traes_2BS_4586741C3, Traes_2BS_47C15D369, Traes_2BS_4928CEDAB, Traes_2BS_4BB70C2E0, Traes_2BS_58ADB409F, Traes_2BS_7460A0EA9, Traes_2BS_75906C7D4, Traes_2BS_762E4C62C, Traes_2BS_7ADC1B178, Traes_2BS_9337DCE0B, Traes_2BS_9931EE821, Traes_2BS_99A91EDBE, Traes_2BS_9AC399080, Traes_2BS_9DF80EC9F, Traes_2BS_AA32B83E2, Traes_2BS_B9F3A0286, Traes_2BS_CA64D790B,
Traes_2BS_D747FCA76, Traes_2BS_DA786DC5B, Traes_2BS_DB8EB0632, Traes_2BS_EA4D55C79, Traes_2BS_F2193201C, Traes_2BS_F66779538, Traes_2BS_F75E999B8, Traes_2BS_F7AC42165, Traes_2BS_FDAB8452D, Traes_2DL_09A84CB09, Traes_2DL_11E7BCD64, Traes_2DL_141E30815, Traes_2DL_24888A074, Traes_2DL_2ECAF0C8A, Traes_2DL_3599D194A, Traes_2DL_3BBA712E6, Traes_2DL_49E6A70FB, Traes_2DL_588A0ADC9, Traes_2DL_5DB97AA60, Traes_2DL_5EF8C1642, Traes_2DL_62AB34961, Traes_2DL_64E7BAD60, Traes_2DL_65989D72D, Traes_2DL_8272254E5, Traes_2DL_8624BC632,
Traes_2DL_897F01771, Traes_2DL_8AF5EDE87, Traes_2DL_AA32B83E2, Traes_2DL_BC7F606B9, Traes_2DL_BDD42E64E, Traes_2DL_BEDDAC0D4, Traes_2DL_C162F6FFB, Traes_2DL_C71C20781, Traes_2DL_C93772319, Traes_2DL_DE2C47ADB, Traes_2DL_E2F6CE2D9, Traes_2DL_E58410BBC, Traes_2DL_EFEF40224, Traes_2DL_F12B539BD, Traes_2DS_1CCC6EE72, Traes_2DS_2B31E631C, Traes_2DS_2EC803D72, Traes_2DS_31BABEFBA, Traes_2DS_4B055998C1, Traes_2DS_5AA2EEDB7, Traes_2DS_5E54B8D97, Traes_2DS_6634EACA7, Traes_2DS_6973E2FF5, Traes_2DS_7577A6E06, Traes_2DS_82116F38F,
Traes_2DS_98D6694AB, Traes_2DS_B2C2BB0CF, Traes_2DS_D9275A9A4, Traes_2DS_ECBFB4D8C, Traes_2DS_F0508B970, Traes_2DS_F35F6E853, Traes_2DS_F4CF6693B, Traes_2DS_F63CC29E2, Traes_2DS_FA532168A, Traes_2DS_FEFE7D739, Traes_3AL_0A7CF05D0, Traes_3AL_0B4D45BB4, Traes_3AL_14FC597EB, Traes_3AL_197871859, Traes_3AL_20144CE84, Traes_3AL_30A9DFC2D, Traes_3AL_3ACAED752, Traes_3AL_3B42CFB45, Traes_3AL_45789F4DF, Traes_3AL_48E07B0AB, Traes_3AL_4A1C57E73, Traes_3AL_4AF528377, Traes_3AL_4BD1CDF84, Traes_3AL_4D4863FB9, Traes_3AL_4EF33A2B8,
Traes_3AL_5DE877044, Traes_3AL_6242AEA71, Traes_3AL_6D3E96F78, Traes_3AL_6D74A5E54, Traes_3AL_7BD02D57A, Traes_3AL_7E826C47E, Traes_3AL_824C884AB, Traes_3AL_82A72D4D0, Traes_3AL_834004A48, Traes_3AL_91C412237, Traes_3AL_9321D26CA, Traes_3AL_9F1E0BAE1, Traes_3AL_A014B9B20, Traes_3AL_A5024B415, Traes_3AL_A60955C82, Traes_3AL_A744FA135, Traes_3AL_A8AF980F3, Traes_3AL_A930A62B8, Traes_3AL_BBDDDE333, Traes_3AL_C74AF4A98, Traes_3AL_D4303D3AD, Traes_3AL_D4303D3AD1, Traes_3AL_D77B4B301, Traes_3AL_DC1B1A6D3, Traes_3AL_E2B0719C4,
Traes_3AL_E4C860D31, Traes_3AL_E5CB6F48A, Traes_3AL_E77F7C3EE, Traes_3AL_EFE75B810, Traes_3AL_F0A33E9DD, Traes_3AL_F0BD265DF, Traes_3AL_F84D81C84, Traes_3AL_FB56E8FFB, Traes_3AS_010318DFA, Traes_3AS_02DE247DA, Traes_3AS_077DDC496, Traes_3AS_0DBB4EB21, Traes_3AS_1D6320265, Traes_3AS_21B3BAAE7, Traes_3AS_2D5732E7E, Traes_3AS_3C61D0362, Traes_3AS_49AE2778F, Traes_3AS_5805562D4, Traes_3AS_75EA33060, Traes_3AS_7A9F19325, Traes_3AS_8F85243EB, Traes_3AS_9601E0ED0, Traes_3AS_AAA495D32, Traes_3AS_ACF016AD4, Traes_3AS_B93C52905,
Traes_3AS_C500AB360, Traes_3AS_E10DBCD85, Traes_3AS_E8F7CBED7, Traes_3AS_EFA602E28, Traes_3AS_F3442A448, Traes_3AS_FC23F0238, Traes_3B_01C69700D1, Traes_3B_0B69F6E8A, Traes_3B_1388851A2, Traes_3B_1D8B6A556, Traes_3B_3DE9D93C0, Traes_3B_4BB082C7E, Traes_3B_4BB082C7E1, Traes_3B_58CA17304, Traes_3B_5DEF2D3F1, Traes_3B_68847A847, Traes_3B_C20BB7F66, Traes_3B_D73A6437C1, Traes_3DL_0E4BF3C23, Traes_3DL_2323F05CB, Traes_3DL_249DEAFBE, Traes_3DL_25C7F05AF, Traes_3DL_2C875732E, Traes_3DL_397A54CD3, Traes_3DL_4B8AB34A9
